Organism: Humulus lupulus var. lupulus

Inferred computationally, by protein orthology, from the curated rice pathway; names of forms and residue numbers follow that pathway's proteins.

Steps:

Reaction 1: Binding of IPA1 and TBA1
Reaction: Homologues of IPA1 (SPL14) -> TB1:IPA1 (SPL14)
Takes place in: nucleoplasm
Where:
  Homologues of IPA1 (SPL14) = any of HUMLU_pri_000702F.g14.t1, HUMLU_pri_000636F.g16.t1, HUMLU_pri_004566F.g10.t1, HUMLU_pri_001051F.g19.t1, HUMLU_pri_000896F.g2.t1, HUMLU_pri_001731F.g8.t1, HUMLU_pri_001733F.g17.t1, HUMLU_pri_001925F.g6.t1, HUMLU_pri_005474F.g4.t1, HUMLU_pri_000079F.g32.t2, HUMLU_pri_000014F.g2.t1, HUMLU_pri_002088F.g1.t1, HUMLU_pri_000079F.g33.t1, HUMLU_pri_001800F.g7.t1, HUMLU_pri_001063F.g29.t2, HUMLU_pri_000420F.g14.t1, HUMLU_pri_001800F.g8.t1, HUMLU_pri_000050F.g62.t1, HUMLU_pri_000488F.g16.t1
  TB1:IPA1 (SPL14) = complex of Homologues of IPA1 (SPL14)

Participating genes (19): HUMLU_pri_000014F.g2.t1, HUMLU_pri_000050F.g62.t1, HUMLU_pri_000079F.g32.t2, HUMLU_pri_000079F.g33.t1, HUMLU_pri_000420F.g14.t1, HUMLU_pri_000488F.g16.t1, HUMLU_pri_000636F.g16.t1, HUMLU_pri_000702F.g14.t1, HUMLU_pri_000896F.g2.t1, HUMLU_pri_001051F.g19.t1, HUMLU_pri_001063F.g29.t2, HUMLU_pri_001731F.g8.t1, HUMLU_pri_001733F.g17.t1, HUMLU_pri_001800F.g7.t1, HUMLU_pri_001800F.g8.t1, HUMLU_pri_001925F.g6.t1, HUMLU_pri_002088F.g1.t1, HUMLU_pri_004566F.g10.t1, HUMLU_pri_005474F.g4.t1

These steps make up the pathway: Underwater shoot and internode elongation
Plant Reactome R-HLP-9030908; GO: response to water (GO:0009415)

Parent pathway: Response to submergence